MapMan bin: Protein biosynthesis > translation initiation > Pre-Initiation Complex (PIC) module > eIF1 PIC assembly factor activity
Species: Aegilops tauschii
Database: MapMan bin assignment (PLAZA 5.0)
Identifier: 17.4.1.1
Parent bin: Protein biosynthesis > translation initiation > Pre-Initiation Complex (PIC) module
Child terms with annotated genes: Protein biosynthesis > translation initiation > Pre-Initiation Complex (PIC) module > eIF1 PIC assembly factor activity > assembly factor (eIF1) (4); Protein biosynthesis > translation initiation > Pre-Initiation Complex (PIC) module > eIF1 PIC assembly factor activity > assembly factor (eIF1A) (1)

Protein biosynthesis > translation initiation > Pre-Initiation Complex (PIC) module > eIF1 PIC assembly factor activity > assembly factor (eIF1) (4):
AET2Gv20466500, AET3Gv20744100, AET2Gv21049300, AET1Gv20756000

Protein biosynthesis > translation initiation > Pre-Initiation Complex (PIC) module > eIF1 PIC assembly factor activity > assembly factor (eIF1A) (1):
AET7Gv20850100
